Molybdopterin biosynthesis in Methylophaga nitratireducenticrescens

Class: Cofactor biosynthesis. Proteins placed by automatic annotation (unreviewed entries).

Member: molybdopterin synthase (EC 2.8.1.12). Genes: Q7A_809 (I1XGY5)
  2 [molybdopterin-synthase sulfur-carrier protein]-C-terminal-Gly-aminoethanethioate + cyclic pyranopterin phosphate + H2O = molybdopterin + 2 [molybdopterin-synthase sulfur-carrier protein]-C-terminal Gly-Gly + 2 H(+) [RHEA:26333]
Member: molybdopterin adenylyltransferase (EC 2.7.7.75). Genes: Q7A_470 (I1XG00)
  molybdopterin + ATP + H(+) = adenylyl-molybdopterin + diphosphate [RHEA:31331]
Member: molybdopterin molybdotransferase (EC 2.10.1.1). Genes: Q7A_1167 (I1XHY6)
  adenylyl-molybdopterin + molybdate = Mo-molybdopterin + AMP + H(+) [RHEA:35047]
Member: GTP 3',8-cyclase (EC 4.1.99.22). Genes: moaA (Q7A_439, I1XFX1)
  GTP + AH2 + S-adenosyl-L-methionine = (8S)-3',8-cyclo-7,8-dihydroguanosine 5'-triphosphate + 5'-deoxyadenosine + L-methionine + A + H(+) [RHEA:49576]
Member: cyclic pyranopterin monophosphate synthase (EC 4.6.1.17). Genes: moaC (Q7A_811, I1XGY7)
  (8S)-3',8-cyclo-7,8-dihydroguanosine 5'-triphosphate = cyclic pyranopterin phosphate + diphosphate [RHEA:49580]
Other members. Genes: Q7A_985 (I1XHF8)
